A KEGG organism pathway
Organism: Kerstersia gyiorum (Prokaryotes > Bacteria > Betaproteobacteria > Kerstersia)
Genes are placed on KEGG's reference pathway by orthology. The organism may not use every step.

## Genes
  EHF36_14065: transcription-repair coupling factor [K03723; EC 5.6.2.4]
  uvrA (EHF36_02835): excinuclease ABC subunit A [K03701]
  uvrA (EHF36_16120): excinuclease ABC subunit UvrA [K03701]
  uvrB (EHF36_09950): excinuclease ABC subunit UvrB [K03702]
  uvrC (EHF36_11575): excinuclease ABC subunit UvrC [K03703]
  EHF36_07645: DNA helicase II [K03657; EC 5.6.2.4]
  polA (EHF36_05380): DNA polymerase I [K02335; EC 2.7.7.7]
  ligA (EHF36_14010): NAD-dependent DNA ligase LigA [K01972; EC 6.5.1.2]

The pathway described above: Nucleotide excision repair - Kerstersia gyiorum
KEGG pathway kgy03420
Class: Genetic Information Processing > Replication and repair

Nucleotide excision repair (NER) is a mechanism to recognize and repair bulky DNA damage caused by compounds, environmental carcinogens, and exposure to UV-light. In humans hereditary defects in the NER pathway are linked to at least three diseases: xeroderma pigmentosum (XP), Cockayne syndrome (CS), and trichothiodystrophy (TTD). The repair of damaged DNA involves at least 30 polypeptides within two different sub-pathways of NER known as transcription-coupled repair (TCR-NER) and global genome repair (GGR-NER). TCR refers to the expedited repair of lesions located in the actively transcribed strand of genes by RNA polymerase II (RNAP II). In GGR-NER the first step of damage recognition involves XPC-hHR23B complex together with XPE complex (in prokaryotes, uvrAB complex). The following steps of GGR-NER and TCR-NER are similar.
